RNA biosynthesis > transcriptional regulation > B3  transcription factor superfamily > transcription factor (LAV-VAL)
Beta vulgaris, MapMan bin assignment (PLAZA 5.0)

Identifier: 15.5.5.4
Parent bin: RNA biosynthesis > transcriptional regulation > B3  transcription factor superfamily

Genes assigned to this bin (3):
- EL10Ac7g15850
- EL10Ac7g17099
- EL10Ac8g20616
